Coenzyme F0 biosynthesis in Allokutzneria albata

Class: Cofactor biosynthesis. Proteins placed by automatic annotation (unreviewed entries).

Member: 5-amino-6-(D-ribitylamino)uracil--L-tyrosine 4-hydroxyphenyl transferase (EC 2.5.1.147); 7,8-didemethyl-8-hydroxy-5-deazariboflavin synthase (EC 4.3.1.32). Genes: SAMN04489726_6503 (A0A1H0B6R5)
  5-amino-6-(D-ribitylamino)uracil + L-tyrosine + S-adenosyl-L-methionine = 5-amino-5-(4-hydroxybenzyl)-6-(D-ribitylimino)-5,6-dihydrouracil + 2-iminoacetate + 5'-deoxyadenosine + L-methionine + H(+) [RHEA:55200]
  5-amino-5-(4-hydroxybenzyl)-6-(D-ribitylimino)-5,6-dihydrouracil + S-adenosyl-L-methionine = 7,8-didemethyl-8-hydroxy-5-deazariboflavin + 5'-deoxyadenosine + L-methionine + NH4(+) + H(+) [RHEA:55204]
